Homologous recombination - Xiphophorus maculatus (southern platyfish)
KEGG pathway xma03440
Organism: Xiphophorus maculatus (southern platyfish) (Eukaryotes > Animals > Fishes > other Teleostei)
The steps and any description are KEGG's general ones. This genome's genes are matched to them by orthology.
Class: Genetic Information Processing > Replication and repair

Interactions and regulation (reference wiring, genes placed by orthology):
  atm phosphorylates brca1.
  brca1 binds brip1, bard1, rbbp8, palb2 and abraxas1.
  brca1 is linked to brca2 (relation type not given).
  rbbp8 binds mre11a.
  brip1 binds topbp1.
  palb2 binds brca2.
  rad50 binds mre11a and rbbp8.
  rad50 is linked to nbn (relation type not given).
  babam1 binds babam2, brcc3 and abraxas1.
  babam1 is linked to uimc1 (relation type not given).
  sycp3 inhibits brca2.

Genes:
  pnpt1 (102221069): polyribonucleotide nucleotidyltransferase 1, mitochondrial [K00962; EC 2.7.7.8]
  cdk1 (102227982): cyclin-dependent kinase 1 [K02087; EC 2.7.11.22, 2.7.11.23]
  cdk2 (102233595): cyclin-dependent kinase 2 [K02206; EC 2.7.11.22]
  mcm5 (102233448): DNA replication licensing factor MCM5 [K02209; EC 5.6.2.3]
  mcm7 (102238302): DNA replication licensing factor MCM7 [K02210; EC 5.6.2.3]
  mcm4 (102236930): DNA replication licensing factor MCM4 [K02212; EC 5.6.2.3]
  chek1 (102238315): serine/threonine-protein kinase Chk1 [K02216; EC 2.7.11.1]
  pold1 (102233258): DNA polymerase delta catalytic subunit [K02327; EC 2.7.7.7]
  pold2 (102229782): DNA polymerase delta subunit 2 [K02328]
  mcm2 (102227878): DNA replication licensing factor MCM2 [K02540; EC 5.6.2.3]
  mcm3 (102227469): DNA replication licensing factor MCM3 [K02541; EC 5.6.2.3]
  mcm6 (102231402): DNA replication licensing factor MCM6 [K02542; EC 5.6.2.3]
  rad1 (102224918): cell cycle checkpoint protein RAD1 [K02830; EC 3.1.11.2]
  ssbp1 (102226771): single-stranded DNA-binding protein, mitochondrial [K03111]
  top3b (102229949): DNA topoisomerase 3-beta-1 [K03165; EC 5.6.2.1]
  top3a (102235337): DNA topoisomerase 3-alpha [K03165; EC 5.6.2.1]
  pold3 (102235717): DNA polymerase delta subunit 3 [K03504]
  pold4 (102233694): DNA polymerase delta subunit 4 [K03505]
  tp53 (102219062): cellular tumor antigen p53 [K04451]
  rad51 (102223592): DNA repair protein RAD51 homolog 1 [K04482]
  atm (102236667): serine-protein kinase ATM [K04728; EC 2.7.11.1]
  atr (102225301): serine/threonine-protein kinase ATR isoform X1 [K06640; EC 2.7.11.1]
  chek2 (102224037): serine/threonine-protein kinase Chk2 isoform X1 [K06641; EC 2.7.11.1]
  rad17 (102226610): cell cycle checkpoint protein RAD17 isoform X1 [K06662]
  102216794: replication protein A 70 kDa DNA-binding subunit-like [K07466]
  rpa1 (102236335): replication protein A 70 kDa DNA-binding subunit [K07466]
  mlh1 (102228418): DNA mismatch repair protein Mlh1 [K08734]
  msh6 (102229772): DNA mismatch repair protein Msh6 [K08737]
  brca2 (102225954): breast cancer type 2 susceptibility protein isoform X1 [K08775]
  mus81 (102217126): crossover junction endonuclease MUS81 [K08991; EC 3.1.22.-]
  slx4 (102220879): structure-specific endonuclease subunit SLX4 isoform X1 [K10484]
  ube2nb (102225258): ubiquitin-conjugating enzyme E2 N-like [K10580; EC 2.3.2.23]
  ube2na (102234950): ubiquitin-conjugating enzyme E2 N [K10580; EC 2.3.2.23]
  herc2 (102234699): E3 ubiquitin-protein ligase HERC2 isoform X2 [K10595; EC 2.3.2.26]
  brca1 (102225738): breast cancer type 1 susceptibility protein isoform X1 [K10605; EC 2.3.2.27]
  rad18 (102225004): E3 ubiquitin-protein ligase RAD18 isoform X1 [K10627; EC 2.3.2.27]
  rnf8 (102219820): E3 ubiquitin-protein ligase RNF8 isoform X1 [K10667; EC 2.3.2.27]
  bard1 (102231240): BRCA1-associated RING domain protein 1 [K10683]
  102222270: ubiquitin-conjugating enzyme E2 variant 1-like [K10704]
  ube2v1 (102228029): ubiquitin-conjugating enzyme E2 variant 1 [K10704]
  ube2v2 (102237192): LOW QUALITY PROTEIN: ubiquitin-conjugating enzyme E2 variant 2 [K10704]
  topbp1 (102220776): DNA topoisomerase 2-binding protein 1 [K10728]
  recql4 (102224905): ATP-dependent DNA helicase Q4 isoform X1 [K10730; EC 5.6.2.4]
  rpa2 (102227916): replication protein A 32 kDa subunit isoform X2 [K10739]
  102230232: replication protein A 32 kDa subunit-like isoform X1 [K10739]
  rpa3 (102227016): replication protein A 14 kDa subunit [K10740]
  dna2 (102229759): DNA replication ATP-dependent helicase/nuclease DNA2 isoform X1 [K10742; EC 5.6.2.3, 3.1.-.-]
  exo1 (102218823): exonuclease 1 isoform X1 [K10746; EC 3.1.-.-]
  lig1 (102234160): DNA ligase 1 [K10747; EC 6.5.1.1, 6.5.1.6, 6.5.1.7]
  mre11a (102227015): double-strand break repair protein MRE11 isoform X1 [K10865]
  rad50 (102219502): DNA repair protein RAD50 [K10866; EC 3.6.-.-]
  nbn (102231878): nibrin [K10867]
  rad51c (102229246): DNA repair protein RAD51 homolog 3 [K10870]
  rad51d (102216864): DNA repair protein RAD51 homolog 4 isoform X1 [K10871]
  rad52 (102229006): DNA repair protein RAD52 homolog isoform X1 [K10873]
  rad54l (102230249): DNA repair and recombination protein RAD54-like [K10875; EC 5.6.2.-]
  rad54b (102225652): DNA repair and recombination protein RAD54B [K10877; EC 5.6.2.-]
  xrcc2 (102237651): DNA repair protein XRCC2 isoform X1 [K10879]
  xrcc3 (102217685): DNA repair protein XRCC3 [K10880]
  eme1 (102232911): crossover junction endonuclease EME1 isoform X2 [K10882; EC 3.1.22.-]
  fancm (102226650): Fanconi anemia group M protein [K10896]
  palb2 (106700145): partner and localizer of BRCA2 [K10897]
  blm (102219037): Bloom syndrome protein isoform X1 [K10901; EC 5.6.2.4]
  recql5 (102225903): ATP-dependent DNA helicase Q5 [K10902; EC 5.6.2.4]
  hus1 (102217379): checkpoint protein HUS1 [K10903]
  atrip (102227114): ATR-interacting protein isoform X1 [K10905]
  rmi1 (102224379): recQ-mediated genome instability protein 1 [K10990]
  rad9a (102234639): cell cycle checkpoint control protein RAD9A [K10994; EC 3.1.11.2]
  rtel1 (102220008): regulator of telomere elongation helicase 1 [K11136; EC 5.6.2.3]
  102222618: late histone H2A.2.2-like [K11251]
  102227983: histone H2A [K11251]
  102228452: histone H2AX [K11251]
  102229281: histone H2A [K11251]
  102231801: histone H2A-like [K11251]
  102232238: histone H2A.V [K11251]
  102232380: histone H2A.Z [K11251]
  102234569: histone H2A-like [K11251]
  102237754: core histone macro-H2A.1 isoform X1 [K11251]
  111608582: histone H2A [K11251]
  111608583: histone H2A [K11251]
  111608635: histone H2A [K11251]
  111610830: histone H2A-like [K11251]
  111610836: histone H2A-like [K11251]
  111610837: histone H2A-like [K11251]
  111610992: histone H2A-like [K11251]
  111610995: histone H2A-like [K11251]
  111611798: histone H2A-like [K11251]
  111611820: histone H2A [K11251]
  111611821: histone H2A [K11251]
  pds5b (102217445): sister chromatid cohesion protein PDS5 homolog B isoform X2 [K11267]
  pds5a (102237887): sister chromatid cohesion protein PDS5 homolog A isoform X1 [K11267]
  102216732: histone H1-like [K11275]
  102217309: histone H1-like [K11275]
  102227773: histone H1-like [K11275]
  102230746: histone H1-like [K11275]
  102231113: histone H1-like [K11275]
  102231370: histone H1-like [K11275]
  102231633: histone H1-like [K11275]
  102233888: histone H1-like [K11275]
  102236373: histone H1.0-B [K11275]
  111608507: histone H1-like [K11275]
  111610537: histone H1-like [K11275]
  111610829: histone H1-like [K11275]
  111610835: histone H1-like [K11275]
  brcc3 (102218136): lys-63-specific deubiquitinase BRCC36 [K11864; EC 3.4.19.-]
  babam2 (102218686): BRISC and BRCA1-A complex member 2 [K12173]
  slx1b (102233862): structure-specific endonuclease subunit slx1-like isoform X1 [K15078; EC 3.6.1.-]
  pif1 (102237263): ATP-dependent DNA helicase PIF1 [K15255; EC 5.6.2.3]
  gen1 (102227687): flap endonuclease GEN homolog 1 isoform X1 [K15338; EC 3.1.-.-]
  brip1 (102233000): Fanconi anemia group J protein isoform X1 [K15362; EC 5.6.2.3]
  rmi2 (102226983): recQ-mediated genome instability protein 2 [K15365]
  pias4a (102226039): E3 SUMO-protein ligase PIAS4 [K16065; EC 2.3.2.27]
  sycp3 (102234494): synaptonemal complex protein 3 [K19528]
  rbbp8 (111606262): DNA endonuclease RBBP8 isoform X1 [K20773; EC 3.1.-.-]
  abraxas1 (102221777): BRCA1-A complex subunit Abraxas 1 [K20774]
  uimc1 (102233698): BRCA1-A complex subunit RAP80 isoform X1 [K20775]
  babam1 (102235137): BRISC and BRCA1-A complex member 1 [K20776]
  rnf168 (102219684): E3 ubiquitin-protein ligase RNF168 isoform X1 [K20779; EC 2.3.2.31]
  mdc1 (102233393): mediator of DNA damage checkpoint protein 1 [K20780]
  tp53bp1 (102226327): TP53-binding protein 1 isoform X1 [K20915]
  nsmce2 (102230792): E3 SUMO-protein ligase NSE2 [K22756; EC 2.3.2.-]
  fignl1 (102227394): fidgetin-like protein 1 [K22766; EC 5.6.2.-]
  smc5 (102231417): structural maintenance of chromosomes protein 5 isoform X1 [K22803]
  smc6 (102217451): structural maintenance of chromosomes protein 6 [K22804]
  smc6 (102238117): structural maintenance of chromosomes protein 6-like [K22804]
  spidr (102218718): DNA repair-scaffolding protein isoform X2 [K22806]
  nsmce1 (102236000): non-structural maintenance of chromosomes element 1 homolog isoform X1 [K22817; EC 2.3.2.27]
  ndnl2 (102217814): non-structural maintenance of chromosomes element 3 homolog isoform X1 [K22823]
  nsmce4a (102224601): non-structural maintenance of chromosomes element 4 homolog A-like [K22825]
  zswim7 (102229146): zinc finger SWIM domain-containing protein 7 [K25770]
  swsap1 (111611662): ATPase SWSAP1 [K25771]
  slf1 (102238309): SMC5-SMC6 complex localization factor protein 1 [K26126]
  slf2 (102223120): SMC5-SMC6 complex localization factor protein 2-like [K26127]
